# Cationic antimicrobial peptide (CAMP) resistance - Mycobacterium orygis
KEGG pathway mory01503
Organism: Mycobacterium orygis (Prokaryotes > Bacteria > Actinomycetota > Mycobacterium)
Genes are placed on KEGG's reference pathway by orthology. The organism may not use every step.
Only part of this genome's gene assignments is listed here.
Class: Human Diseases > Drug resistance: antimicrobial

## Genes
  MO_003874: Rv3717 family N-acetylmuramoyl-L-alanine amidase [K01448; EC 3.5.1.28]
  cwlM (MO_004073): N-acetylmuramoyl-L-alanine amidase CwlM [K01448; EC 3.5.1.28]
  ppiA (MO_000013): peptidyl-prolyl cis-trans isomerase A (cyclophilin A) [K03767; EC 5.2.1.8]
  htrA (MO_001313): serine protease Do [K04771; EC 3.4.21.107]
